A KEGG organism pathway
Organism: Sciurus vulgaris (Eurasian red squirrel)
The steps and any description are KEGG's general ones. This genome's genes are matched to them by orthology.
Only part of this genome's gene assignments is listed here.

[Reactions]
  4alpha-Methylfecosterol <=> 24-Methylenelophenol (R07484, EC 5.3.3.5). Catalysed by cholestenol Delta-isomerase: EBP (306650972).
  Isofucosterol => beta-Sitosterol. Isofucosterol + NADPH + H+ <=> beta-Sitosterol + NADP+ (R07488, EC 1.3.1.-). Catalysed by Delta24-sterol reductase: DHCR24 (306638264).
  24-Methylenecholesterol => Campesterol. 24-Methylenecholesterol + NADPH + H+ <=> Campesterol + NADP+ (R07493, EC 1.3.1.-). Catalysed by Delta24-sterol reductase: DHCR24.
  Squalene => (S)-2,3-Epoxysqualene. Squalene + Oxygen + [Reduced NADPH---hemoprotein reductase] <=> (S)-2,3-Epoxysqualene + [Oxidized NADPH---hemoprotein reductase] + H2O (R02874, EC 1.14.14.17). Catalysed by squalene monooxygenase: SQLE (306659808).
  4,4-Dimethyl-5alpha-cholesta-8,14,24-trien-3beta-ol => 14-Demethyllanosterol. 14-Demethyllanosterol + NADP+ <=> 4,4-Dimethyl-5alpha-cholesta-8,14,24-trien-3beta-ol + NADPH + H+ (R05639, EC 1.3.1.70). Catalysed by Delta14-sterol reductase (lamin-B receptor): LBR (306642310).
  14-Demethyllanosterol => 4alpha-Methylzymosterol-4-carboxylate. 14-Demethyllanosterol + 6 Ferrocytochrome b5 + 3 Oxygen + 6 H+ <=> 4alpha-Methylzymosterol-4-carboxylate + 6 Ferricytochrome b5 + 4 H2O (R07509, EC 1.14.18.9). Catalysed by methylsterol monooxygenase: MSMO1 (306663017).
  4alpha-Methylzymosterol => 4alpha-Carboxy-5alpha-cholesta-8,24-dien-3beta-ol. 4alpha-Methylzymosterol + 6 Ferrocytochrome b5 + 3 Oxygen + 6 H+ <=> 4alpha-Carboxy-5alpha-cholesta-8,24-dien-3beta-ol + 6 Ferricytochrome b5 + 4 H2O (R12403, EC 1.14.18.9). Catalysed by methylsterol monooxygenase: MSMO1.
  Zymosterol <=> 5alpha-Cholest-8-en-3beta-ol. Zymosterol + NADPH + H+ <=> 5alpha-Cholest-8-en-3beta-ol + NADP+ (R07498, EC 1.3.1.72). Catalysed by Delta24-sterol reductase: DHCR24.
  5alpha-Cholest-8-en-3beta-ol => Lathosterol. Lathosterol <=> 5alpha-Cholest-8-en-3beta-ol (R03353, EC 5.3.3.5). Catalysed by cholestenol Delta-isomerase: EBP.
  Calcidiol => Calcitriol. Calcidiol + 2 Reduced adrenal ferredoxin + 2 H+ + Oxygen <=> Calcitriol + Oxidized adrenal ferredoxin + H2O (R03610, EC 1.14.15.18). Catalysed by calcidiol 1-monooxygenase (25-hydroxyvitamin D3 1alpha-hydroxylase): CYP27B1 (306660733).
  24-Methylenecholesterol => 24-epi-Campesterol. 24-Methylenecholesterol + NADPH + H+ <=> 24-epi-Campesterol + NADP+ (R11096, EC 1.3.1.-). Catalysed by Delta24-sterol reductase: DHCR24.
  Lanosterol <=> 24,25-Dihydrolanosterol. Lanosterol + NADPH + H+ <=> 24,25-Dihydrolanosterol + NADP+ (R03689, EC 1.3.1.72). Catalysed by Delta24-sterol reductase: DHCR24.
  14-Demethyllanosterol <=> 4,4-Dimethyl-5alpha-cholesta-8-en-3beta-ol. 14-Demethyllanosterol + NADPH + H+ <=> 4,4-Dimethyl-5alpha-cholesta-8-en-3beta-ol + NADP+ (R07499, EC 1.3.1.72). Catalysed by Delta24-sterol reductase: DHCR24.
  Zymosterol <=> 5alpha-Cholesta-7,24-dien-3beta-ol (R04804, EC 5.3.3.5). Catalysed by cholestenol Delta-isomerase: EBP.
  7-Dehydrodesmosterol <=> 7-Dehydrocholesterol. 7-Dehydrodesmosterol + NADPH + H+ <=> 7-Dehydrocholesterol + NADP+ (R07507, EC 1.3.1.72). Catalysed by Delta24-sterol reductase: DHCR24.
  Lathosterol <=> 5alpha-Cholesta-7,24-dien-3beta-ol. Lathosterol + NADP+ <=> 5alpha-Cholesta-7,24-dien-3beta-ol + NADPH + H+ (R05703, EC 1.3.1.72). Catalysed by Delta24-sterol reductase: DHCR24.
  Cholesterol <=> Desmosterol. Cholesterol + NADP+ <=> Desmosterol + H+ + NADPH (R01457, EC 1.3.1.72). Catalysed by Delta24-sterol reductase: DHCR24.
  Cholesterol ester => Cholesterol. Cholesterol ester + H2O <=> Cholesterol + Fatty acid (R01462, EC 3.1.1.13). Catalysed by lysosomal acid lipase/cholesteryl ester hydrolase: LIPA (306660120).
  Calcidiol => Secalciferol. Calcidiol + 2 Reduced adrenal ferredoxin + 2 H+ + Oxygen <=> Secalciferol + 2 Oxidized adrenal ferredoxin + H2O (R09516, EC 1.14.15.16). Catalysed by vitamin D3 24-hydroxylase: CYP24A1 (306655584).
  Calcitriol => Calcitetrol. Calcitriol + 2 Reduced adrenal ferredoxin + 2 H+ + Oxygen <=> Calcitetrol + 2 Oxidized adrenal ferredoxin + H2O (R09515, EC 1.14.15.16). Catalysed by vitamin D3 24-hydroxylase: CYP24A1.

Name of this pathway: Steroid biosynthesis - Sciurus vulgaris (Eurasian red squirrel)
KEGG pathway svul00100
Class: Metabolism > Lipid metabolism
